UDP-β-L-arabinose biosynthesis II (from β-L-arabinose)

Organism: Medicago truncatula
Source: MtruncatulaCyc table of 20230103 (computationally predicted pathway/genome database)

Steps:
1. β-L-arabinopyranose + ATP => β-L-arabinose 1-phosphate + ADP + H+ (EC 2.7.1.46; L-ARABINOKINASE-RXN)
   enzyme: arabinose kinase, encoded by MtrunA17_Chr1g0147611
2. H+ + β-L-arabinose 1-phosphate + UTP => UDP-β-L-arabinopyranose + diphosphate (EC 2.7.7.37; RXN-7401)
   no enzyme is linked to this step in the database

Genes (1): MtrunA17_Chr1g0147611

Identifier: PWY-82
Synonyms: UDP-L-arabinose biosynthesis (salvage pathway)
Pathway class: UDP-sugar Biosynthesis
Evidence in the reference record: experimental
References: PMID 14426659, 10517829, 15326166

Summary (from the reference record of this pathway):
General Information: L-Arabinose, the 4-epimer of D-xylose, is a monosaccharide found primarily in plants. It is mainly present in cell wall polymers such as pectic (rhamnogalacturonan I, rhamnogalacturonan II) and hemicellulosic (xylan, xyloglucan) components, as well as in the glycosyl-moieties of proteins such as arabinogalactan proteins and extensions [PMID 10517829, 10640355]. Although little is known of the incorporation of arabinose into these polymers or the contribution of the arabinosyl-substituents to the functions of the wall polymers, it has been demonstrated that arabinose-containing polymers are derived from UDP-L-arabinose, the activated sugar used by arabinosyltransferases. The formation of UDP-L-arabinose occurs via two routes: a) a salvage pathway leading to the formation of UDP-L-arabinose from free arabinose (this pathway), and b) a de novo synthesis route involving the epimerisation of UDP-D-xylose by a UDP-D-xylose 4-epimerase (UDP-β-L-arabinose biosynthesis I (from UDP-α-D-xylose)). In plants, the primary role of the sugar salvage pathways is presumed to be in the recycling of sugars derived from the turnover of macromolecules such as polysaccharides, galactolipids and proteoglycans, which have sugar components. Key Notes on the Enzymes: Numerous bacterial, fungal, and mammalian sugar kinase genes have been isolated and have led to the identification of three evolutionarily distinct gene families: hexokinase, ribokinase and galactokinase families. In plants, few enzymes of the galactokinase have been described: both galactokinase and arabinokinase activities have been reported in cell-free preparations from seedlings of Phaseolus aureus [PMID 14426659, 165743]; additionally, the Arabidopsis thaliana ARA1 gene encoding an arabinose kinase (its activity was detected in crude extracts) has been cloned. The formation of UDP-L-arabinose at the end of the salvage pathway is achieved by a UDP-L-arabinose pyrophosphorylase. An enzyme with such activity has been purified from pea sprouts. This enzyme (USP for 'UDP-sugar pyrophosphorylase') was shown to have a broad range of monosaccharide substrates [PMID 15326166]. Important Note: In cell wall the majority of arabinose is in a furanose, not pyranose, configuration.
